L-ascorbate biosynthesis in Streptomyces calvus

Class: Cofactor biosynthesis. Proteins placed by automatic annotation (unreviewed entries).

Other members. Genes: CD934_07830 (A0A514JMP7)
